Polypeptide chain elongation in Brunnivagina elsteri CCALA 953

Class: Protein biosynthesis. Proteins placed by automatic annotation (unreviewed entries).

Other members. Genes: efp (CK510_00070, A0A2A2TQI7)
